Organism: Mus musculus
Source: Rat Genome Database disease ontology annotations
Evidence codes: ISO sequence orthology

Genes annotated directly (4):
- Col4a1 (collagen, type IV, alpha 1): ISO from ClinVar PMID:25741868
- Nppb (natriuretic peptide type B): ISO PMID:23373852
- Casq2 (calsequestrin 2): ISO from ClinVar PMID:23861362
- Ryr1 (ryanodine receptor 1, skeletal muscle): ISO from ClinVar PMID:25741868

Disease: Vasovagal Syncope
Loss of consciousness due to a reduction in blood pressure that is associated with an increase in vagal tone and peripheral vasodilation.
Identifier: DOID:9008830
Synonyms: cerebral syncope; Cerebral Syncopes; Malignant Neurocardiogenic Syncope; Malignant Neurocardiogenic Syncopes; Neurally Mediated Faint; Neurally Mediated Faints
Parent terms: is a Syncope; is a Orthostatic Intolerance
